A KEGG organism pathway
Organism: Sandaracinobacteroides saxicola (Prokaryotes > Bacteria > Alphaproteobacteria > Sandaracinobacteroides)
Derived from the reference map by orthology, which does not show that the pathway is active here.

Interactions and regulation (reference wiring, genes placed by orthology):
  Key: -> activation, -| inhibition, => induced expression, =| repressed expression, --- binding, -+- dissociation, ..> indirect effect, -/- lost interaction, ... state change.
  H3309_02690 [ptsH] -> H3309_02685 [manXa] (phosphorylation)
  H3309_02685 [manXa] is linked to D-Mannose 6-phosphate (relation type not given)
  D-Mannose is linked to H3309_02685 [manXa] (relation type not given)
  Nitrogen is linked to H3309_00025 [ptsN] (relation type not given)

Genes:
  H3309_02690: HPr family phosphocarrier protein [K02784]
  H3309_02685: PTS sugar transporter subunit IIA [K02793; EC 2.7.1.191]
  ptsP (H3309_14510): phosphoenolpyruvate--protein phosphotransferase [K08484; EC 2.7.3.9]
  H3309_00025: PTS sugar transporter subunit IIA [K02806; EC 2.7.1.-]

The pathway described above: Phosphotransferase system (PTS) - Sandaracinobacteroides saxicola
KEGG pathway sand02060
Class: Environmental Information Processing > Membrane transport

The phosphoenolpyruvate (PEP)-dependent phosphotransferase system (PTS) is a major mechanism used by bacteria for uptake of carbohydrates, particularly hexoses, hexitols, and disaccharides, where the source of energy is from PEP. The PTS consists of two general components, enzyme I (EI) and histidine phosphocarrier protein (HPr), and of membrane-bound sugar specific permeases (enzymes II). Each enzyme II (EII) complex consists of one or two hydrophobic integral membrane domains (domains C and D) and two hydrophilic domains (domains A and B). EII complexes may exist as distinct proteins or as a single multidomain protein. The PTS catalyzes the uptake of carbohydrates and their conversion into their respective phosphoesters during transport. There are four successive phosphoryl transfers in the PTS. Initial autophosphorylation of EI, using PEP as a substrate, is followed by transfer of the phosphoryl group from EI to HPr. EIIA catalyzes the self-phosphoryl transfer from HPr after which the phosphoryl group is transferred to histidine or cysteine residues of EIIB. The sugar is transported through the membrane-bound EIIC and is phosphorylated by the appropriate sugar-specific EIIB.
